Murein Biosynthesis in Staphylococcus auricularis DSM 20609
Subsystem of EMBL GEMs Staphylococcus auricularis DSM 20609, a genome-scale metabolic model of Staphylococcus auricularis DSM 20609. It holds 3 reactions and 5 genes.
The model file names no subsystems; reactions are grouped by the subsystem or pathway that their identifiers have in BiGG, VMH, KEGG or MetaCyc, so a group may be only a fragment of its pathway.

reaction | equation | compartment | EC | gene rule | PMID
MDDCP5pp: Murein D,D-carboxypeptidase (murein5p3p) (periplasm) | H2O + Two linked disacharide pentapeptide and tripeptide murein units (uncrosslinked, middle of chain) → D-Alanine + Two linked disacharide tetrapeptide and tripeptide murein units (uncrosslinked, middle of chain) | periplasm | 3.4.16.4 | pbp4 | -
MPTG: Murein polymerizing transglycosylase | 2 Undecaprenyl-diphospho-N-acetylmuramoyl-(N-acetylglucosamine)-L-ala-D-glu-meso-2,6-diaminopimeloyl-D-ala-D-ala [cytosol] → 2 H+ [cytosol] + 2 Undecaprenyl diphosphate [cytosol] + Two linked disacharide pentapeptide murein units (uncrosslinked, middle of chain) [periplasm] | several | - | WP_059106615.1 or I6G39_RS06285 or sgtB | -
MCTP1Bpp: Murein crosslinking transpeptidase 1B:(A2pm->A2pm) (periplasm) | Two linked disacharide pentapeptide murein units (uncrosslinked, middle of chain) → D-Alanyl-D-alanine + Two disacharide linked murein units, pentapeptide corsslinked tripeptide (A2pm->A2pm) (middle of chain) | periplasm | - | I6G39_RS05800 or sgtB | -